Glycolate biosynthesis in Brumicola pallidula DSM 14239 = ACAM 615

Class: Organic acid metabolism. Proteins placed by automatic annotation (unreviewed entries).

Sub-pathway: glycolate from 2-phosphoglycolate
Step 1 of 1: phosphoglycolate phosphatase (EC 3.1.3.18). Genes: gph (GPAL_1235, K6ZGR1)
  2-phosphoglycolate + H2O = glycolate + phosphate [RHEA:14369]
